# Arginine biosynthesis - Rhizobium laguerreae
KEGG pathway rlw00220
Organism: Rhizobium laguerreae (Prokaryotes > Bacteria > Alphaproteobacteria > Rhizobium)
The steps and any description are KEGG's general ones. This genome's genes are matched to them by orthology.
Class: Metabolism > Amino acid metabolism

Ornithine biosynthesis, glutamate => ornithine (module M00028, complete in this genome)
(1) L-Glutamate => N-Acetyl-L-glutamate. Acetyl-CoA + L-Glutamate <=> CoA + N-Acetyl-L-glutamate (R00259, EC 2.3.1.1). Catalysed by glutamate N-acetyltransferase / amino-acid N-acetyltransferase: argJ (RlegWSM1455_19335).
(2) N-Acetyl-L-glutamate => N-Acetyl-L-glutamate 5-phosphate. ATP + N-Acetyl-L-glutamate <=> ADP + N-Acetyl-L-glutamate 5-phosphate (R02649, EC 2.7.2.8). Catalysed by acetylglutamate kinase: argB (RlegWSM1455_00365).
(3) N-Acetyl-L-glutamate 5-phosphate => N-Acetyl-L-glutamate 5-semialdehyde. N-Acetyl-L-glutamate 5-semialdehyde + Orthophosphate + NADP+ <=> N-Acetyl-L-glutamate 5-phosphate + NADPH + H+ (R03443, EC 1.2.1.38). Catalysed by N-acetyl-gamma-glutamyl-phosphate reductase: argC (RlegWSM1455_06620).
(4) N-Acetyl-L-glutamate 5-semialdehyde => N-Acetylornithine. N-Acetylornithine + 2-Oxoglutarate <=> N-Acetyl-L-glutamate 5-semialdehyde + L-Glutamate (R02283, EC 2.6.1.11). Catalysed by acetylornithine/N-succinyldiaminopimelate aminotransferase: RlegWSM1455_00920.
(5) N-Acetylornithine => L-Ornithine. N-Acetylornithine + H2O <=> Acetate + L-Ornithine (R00669, EC 3.5.1.16). Catalysed by acetylornithine deacetylase: argE (RlegWSM1455_28450). Alternatively: N-Acetylornithine + L-Glutamate <=> L-Ornithine + N-Acetyl-L-glutamate (R02282, EC 2.3.1.35). Catalysed by glutamate N-acetyltransferase / amino-acid N-acetyltransferase: argJ.

Arginine biosynthesis, ornithine => arginine (module M00844, complete in this genome)
(1) Carbamoyl phosphate + L-Ornithine => L-Citrulline. Carbamoyl phosphate + L-Ornithine <=> Orthophosphate + L-Citrulline (R01398, EC 2.1.3.3). Catalysed by ornithine carbamoyltransferase: argF (RlegWSM1455_00925).
(2) L-Citrulline + L-Aspartate => N-(L-Arginino)succinate. ATP + L-Citrulline + L-Aspartate <=> AMP + Diphosphate + N-(L-Arginino)succinate (R01954, EC 6.3.4.5). Catalysed by argininosuccinate synthase: RlegWSM1455_20255, RlegWSM1455_12750.
(3) N-(L-Arginino)succinate => L-Arginine + Fumarate. N-(L-Arginino)succinate <=> Fumarate + L-Arginine (R01086, EC 4.3.2.1). Catalysed by argininosuccinate lyase: argH (RlegWSM1455_19480).

Ornithine-ammonia cycle (module M00978, partly present)
(1) Ammonia => L-Glutamine. ATP + L-Glutamate + Ammonia <=> ADP + Orthophosphate + L-Glutamine (R00253, EC 6.3.1.2). Catalysed by glutamine synthetase: RlegWSM1455_14570, RlegWSM1455_15620, RlegWSM1455_01890, RlegWSM1455_05560, glnA (RlegWSM1455_09645), glnT (RlegWSM1455_31290).
(2) L-Glutamine => Carbamoyl phosphate. 2 ATP + L-Glutamine + HCO3- + H2O <=> 2 ADP + Orthophosphate + L-Glutamate + Carbamoyl phosphate (R00575, EC 6.3.5.5). Catalysed by carbamoyl-phosphate synthase large subunit: carB (RlegWSM1455_14950); carbamoyl-phosphate synthase small subunit: carA (RlegWSM1455_14920).
(3) Carbamoyl phosphate => L-Citrulline. Reaction R01398 (argF), as in step 1 of module M00844.
(4) L-Citrulline => N-(L-Arginino)succinate. Reaction R01954 (RlegWSM1455_20255, RlegWSM1455_12750), as in step 2 of module M00844.
(5) N-(L-Arginino)succinate => L-Arginine. Reaction R01086 (argH), as in step 3 of module M00844.
(6) L-Arginine => CO2 + Ammonia. Reaction R13308. No gene is listed for this step.

Further reactions
- N-Acetyl-L-citrulline => L-Citrulline. N-Acetyl-L-citrulline + H2O <=> Acetate + L-Citrulline (R09107, EC 3.5.1.16). Catalysed by acetylornithine deacetylase: argE.
- L-Arginine => L-Ornithine + Urea. L-Arginine + H2O <=> L-Ornithine + Urea (R00551, EC 3.5.3.1). Catalysed by arginase: rocF (RlegWSM1455_19790), RlegWSM1455_31060.
- L-Glutamate <=> Ammonia. L-Glutamate + NAD+ + H2O <=> 2-Oxoglutarate + Ammonia + NADH + H+ (R00243, EC 1.4.1.2). Catalysed by glutamate dehydrogenase: RlegWSM1455_21250.
- L-Glutamine => Ammonia. L-Glutamine + H2O <=> L-Glutamate + Ammonia (R00256, EC 3.5.1.2, 6.3.5.5). Catalysed by glutaminase: RlegWSM1455_10875; carbamoyl-phosphate synthase large subunit: carB; carbamoyl-phosphate synthase small subunit: carA; phosphoribosylformylglycinamidine synthase subunit PurQ / glutaminase: purQ (RlegWSM1455_10795).
- Urea <=> Urea-1-carboxylate. ATP + Urea + HCO3- <=> ADP + Orthophosphate + Urea-1-carboxylate (R00774, EC 6.3.4.6). Catalysed by urea/guanidine carboxylase: RlegWSM1455_25010, uca (RlegWSM1455_32800).
- Urea-1-carboxylate => CO2. Urea-1-carboxylate + H2O <=> 2 CO2 + 2 Ammonia (R00005, EC 3.5.1.54). Catalysed by allophanate hydrolase: atzF (RlegWSM1455_32805), RlegWSM1455_10020.
- Urea => Ammonia + HCO3-. Urea + 2 H2O <=> HCO3- + 2 Ammonia (R13420, EC 3.5.1.5). Catalysed by urease subunit alpha: ureC (RlegWSM1455_16635); urease subunit beta: RlegWSM1455_16660; urease subunit gamma: RlegWSM1455_16670.
- 2-Oxoglutarate => L-Glutamate. L-Aspartate + 2-Oxoglutarate <=> Oxaloacetate + L-Glutamate (R00355, EC 2.6.1.1). Catalysed by aspartate aminotransferase: RlegWSM1455_15070, RlegWSM1455_34055.

Compounds on the reference map, across all species
CO2; Ammonia; L-Glutamate; 2-Oxoglutarate; L-Aspartate; L-Arginine; L-Glutamine; L-Ornithine; Urea; Fumarate; Carbamoyl phosphate; L-Citrulline; N-Acetylornithine; N-Acetyl-L-glutamate; Urea-1-carboxylate; N-Acetyl-L-glutamate 5-semialdehyde; N-(L-Arginino)succinate; N-Acetyl-L-glutamate 5-phosphate; N-Acetyl-L-citrulline; LysW-L-glutamate; LysW-L-glutamyl 5-phosphate; LysW-L-glutamate 5-semialdehyde; LysW-L-ornithine

Modules complete in this genome
- Ornithine biosynthesis, glutamate => ornithine (M00028)
- Arginine biosynthesis, ornithine => arginine (M00844)

Related pathways
- Citrate cycle (TCA cycle); Pyrimidine metabolism; Alanine, aspartate and glutamate metabolism; Arginine and proline metabolism; D-Amino acid metabolism; Nitrogen metabolism
